Glycogen biosynthesis in Nocardioides caeni

Class: Glycan biosynthesis. Proteins placed by automatic annotation (unreviewed entries).

Member: maltokinase (EC 2.7.1.175). Genes: E9934_04160 (A0A4S8NLZ8)
  D-maltose + ATP = alpha-maltose 1-phosphate + ADP + H(+) [RHEA:31915]
Other members. Genes: glgB (E9934_04175, A0A4S8NKX5)
